Organism: Salegentibacter mishustinae. Proteins placed by automatic annotation (unreviewed entries).

Member: tRNA-guanosine(34) preQ1 transglycosylase (EC 2.4.2.29). Genes: tgt (APR42_15620, A0A0Q9Z9L3)
  7-aminomethyl-7-carbaguanine + guanosine(34) in tRNA = 7-aminomethyl-7-carbaguanosine(34) in tRNA + guanine [RHEA:24104]
Member: S-adenosylmethionine:tRNA ribosyltransferase-isomerase (EC 2.4.99.17). Genes: queA (APR42_02140, A0A0Q9ZP60)
  7-aminomethyl-7-carbaguanosine(34) in tRNA + S-adenosyl-L-methionine = epoxyqueuosine(34) in tRNA + adenine + L-methionine + 2 H(+) [RHEA:32155]
Member: epoxyqueuosine reductase (EC 1.17.99.6). Genes: queG (APR42_10645, A0A0Q9ZH85)
  epoxyqueuosine(34) in tRNA + AH2 = queuosine(34) in tRNA + A + H2O [RHEA:32159]

Pathway: tRNA-queuosine biosynthesis (trna modification) in Salegentibacter mishustinae.
